2710587.3 (emmamglass/ProbioticsAndWomensHealth): Glycolysis / Gluconeogenesis
Organism: Pseudomonas iridis
25 reactions and 68 genes.
The model file names no subsystems; reactions are grouped by the subsystem or pathway that their identifiers have in BiGG, VMH, KEGG or MetaCyc, so a group may be only a fragment of its pathway.
Identifiers like bmyo:BG05_2495 are KEGG genes, often of other species, which seem to stand in for this genome's matching genes.

reaction | equation | compartment | EC | gene rule | PMID
ALCOHOL-DEHYDROG-RXN | Ethanol + NAD <-> Acetaldehyde + NADH + H+ | cytosol | 1.1.1.1, 1.1.1.71 | bmyo:BG05_2495 or sca:SCA_2269 or reh:H16_B1699 or paej:H70737_30070 or pfo:Pfl01_1311 or pace:A6070_13980 or ene:ENT_01630 or pkr:AYO71_08365 or bxe:Bxe_C1266 or bul:BW21_1944 or ddl:Desdi_2924 or cpra:CPter91_4523 or fgg:FSB75_11245 or sma:SAVERM_7169 or bky:D1093_07110 | -
Aldehyde Dehydrogenase, Putative (Aldh) | H2O + NAD + Acetaldehyde <-> NADH + Acetate + 2 H+ | cytosol | 1.2.1.3, 1.2.1.5 | cnc:CNE_BB1p05400 or sld:T261_0279 or bxe:Bxe_A0172 or pke:DLD99_03065 or rfr:Rfer_1025 or rhod:AOT96_30700 | -
Acetyl-Coa Synthetase | ATP + CoA + Acetate -> Acetyl-CoA + PPi + AMP + H+ | cytosol | 6.2.1.1 | pcon:B0A89_14370 or pkr:AYO71_23485 or pfo:Pfl01_4814 or pkr:AYO71_16375 | -
DIHYDLIPACETRANS-RXN | Dihydrolipoamide + Acetyl-CoA <-> S-Acetyldihydrolipoamide + CoA | cytosol | 2.3.1.12 | noh:G5V57_30820 or nas:GCU68_13155 or pkr:AYO71_05065 | -
2-(alpha-Hydroxyethyl)thiamine diphosphate:lipoamide | Lipoamide + 2-Hydroxyethyl-ThPP <-> TPP + S-Acetyldihydrolipoamide | cytosol | 1.2.4.1 | psil:PMA3_01770 | -
pyruvate dehydrogenase E1 component alpha subunit | Pyruvate + TPP + H+ -> CO2 + 2-Hydroxyethyl-ThPP | cytosol | 1.2.4.1, 2.2.1.6, 4.1.1.1 | pfo:Pfl01_4471 or pkr:AYO71_25840 or pfs:PFLU_5219 or rub:GBA63_11955 or psil:PMA3_01770 | -
Aldehyde Dehydrogenase, Putative / Antiquitin, Putative | H2O + NADP + Acetaldehyde <-> NADPH + Acetate + 2 H+ | cytosol | 1.2.1.3, 1.2.1.4, 1.2.1.5 | ppuu:PputUW4_04800 | -
ATP:alpha-D-glucose 6-phosphotransferase | ATP + ALPHA-D-GLUCOSE <-> 6-O-phosphonato-alpha-D-glucopyranose + ADP + H+ | cytosol | 2.7.1.1, 2.7.1.2 | upv:EJN92_03410 or pnr:AT302_01195 or rgu:A4W93_04245 or pke:DLD99_22080 or care:LT85_3322 | -
RXN-6182 | 6-O-phosphonato-alpha-D-glucopyranose <-> 6-O-phosphonato-beta-D-fructofuranose | cytosol | 5.3.1.9 | vei:Veis_4222 or pfo:Pfl01_4813 | -
D-fructose 1,6-diphosphatase | H2O + 1,6-di-O-phosphonato-beta-D-fructofuranose <-> Phosphate + 6-O-phosphonato-beta-D-fructofuranose | cytosol | 3.1.3.11 | pkr:AYO71_04540 | -
ATP:oxaloacetate carboxy-lyase (transphosphorylating) | ATP + Oxaloacetate <-> Phosphoenolpyruvate + ADP + CO2 | cytosol | 4.1.1.49 | pfo:Pfl01_0268 | -
ATP:pyruvate 2-O-phosphotransferase | ADP + Phosphoenolpyruvate + H+ <-> ATP + Pyruvate | cytosol | 2.7.1.40 | pkr:AYO71_10860 or psil:PMA3_23430 | -
14-3-2-protein | 2-Phospho-D-glycerate <-> H2O + Phosphoenolpyruvate | cytosol | 4.2.1.11 | pke:DLD99_06365 | -
Phosphoglucomutase | Glucose-1-phosphate <-> D-glucose-6-phosphate | cytosol | 5.4.2.2, 5.4.2.5 | pfo:Pfl01_5542 or stur:STURON_00823 or pkr:AYO71_17300 | -
Glucose-6-Phosphate Isomerase | D-glucose-6-phosphate <-> beta-D-Glucose 6-phosphate | cytosol | 5.1.3.15, 5.3.1.9 | pkr:AYO71_00510 or stek:AXG53_18125 or vei:Veis_4222 or pfo:Pfl01_4813 or kuy:FY550_12430 or xsa:SB85_13350 or splb:SFPGR_17730 | -
Glucokinase | beta-D-Glucose + ATP <-> beta-D-Glucose 6-phosphate + ADP + H+ | cytosol | 2.7.1.1, 2.7.1.2 | upv:EJN92_03410 or pnr:AT302_01195 or rgu:A4W93_04245 or pke:DLD99_22080 or care:LT85_3322 | -
Glucose-6-Phosphate Isomerase | beta-D-Glucose 6-phosphate <-> D-fructose-6-phosphate | cytosol | 5.3.1.9 | vei:Veis_4222 or pfo:Pfl01_4813 | -
1,6-Diphosphofructose aldolase | 1,6-di-O-phosphonato-beta-D-fructofuranose <-> Glycerone-phosphate + Glyceraldehyde3-phosphate | cytosol | 4.1.2.13 | pman:OU5_3917 | -
Triosephosphate Isomerase | Glyceraldehyde3-phosphate <-> Glycerone-phosphate | cytosol | 5.3.1.1 | pke:DLD99_04235 | -
3-phosphoglyceraldehyde dehydrogenase | NAD + Phosphate + Glyceraldehyde3-phosphate <-> 1,3-Bisphospho-D-glycerate + NADH + H+ | cytosol | 1.2.1.12, 1.2.1.59 | pfl:PFL_1955 or pkr:AYO71_23830 | -
3-PGK | ATP + 3-Phosphoglycerate <-> ADP + 1,3-Bisphospho-D-glycerate | cytosol | 2.7.2.3 | pfo:Pfl01_5265 | -
D-glyceraldehyde 3-phosphate:NADP+ oxidoreductase | H2O + NADP + Glyceraldehyde3-phosphate <-> NADPH + 2 H+ + 3-Phosphoglycerate | cytosol | 1.2.1.9 | pfo:Pfl01_2492 | -
2-Phospho-D-glycerate 2,3-phosphomutase | 3-Phosphoglycerate <-> 2-Phospho-D-glycerate | cytosol | 5.4.2.1, 5.4.2.11, 5.4.2.12 | mtp:Mthe_0987 or rub:GBA63_13120 or ppz:H045_18970 or pkr:AYO71_04450 or nen:NCHU2750_39310 | -
Enzyme N6-(Dihydrolipoyl)Lysine:Nad+ Oxidoreductase; Dihydrolipoyl Dehydrogenase | NAD + Dihydrolipoamide-E <-> Enzyme N6-(lipoyl)lysine + NADH + H+ | cytosol | 1.8.1.4 | pke:DLD99_08865 or pke:DLD99_17445 | -
Aldose 1-epimerase | D-Glucose <-> beta-D-Glucose | cytosol | 5.1.3.3 | pkr:AYO71_20205 | -